A KEGG organism pathway
Organism: Dermabacter hominis (Prokaryotes > Bacteria > Actinomycetota > Dermabacter)
Projected from a reference pathway through KEGG orthologs, so not all of it need apply to this organism.

## Reaction sequence 1
(1) UDP-glucose <=> UDP-alpha-D-galactose (R00291, EC 5.1.3.2). Catalysed by UDP-glucose 4-epimerase: galE (CYJ49_007960).
(2) UDP-alpha-D-galactose <=> UDP-alpha-D-galactofuranose (R00505, EC 5.4.99.9). Catalysed by UDP-galactopyranose mutase: glf (CYJ49_009070).

## Reaction sequence 2 (genes listed for only part of it)
(1) D-Galactose <=> alpha-D-Galactose (R10619, EC 5.1.3.3). Catalysed by aldose 1-epimerase: CYJ49_001765.
(2) alpha-D-Galactose => alpha-D-Galactose 1-phosphate. ATP + alpha-D-Galactose <=> ADP + alpha-D-Galactose 1-phosphate (R01092, EC 2.7.1.6). Catalysed by galactokinase: galK (CYJ49_003510), CYJ49_003610.
(3) alpha-D-Galactose 1-phosphate + UDP-glucose <=> UDP-alpha-D-galactose + D-Glucose 1-phosphate. Reaction R00955. No gene is listed for this step.
(4) UDP-alpha-D-galactose <=> UDP-glucose. Reaction R00291 (galE), as in step 1 of reaction sequence 1.

## Further reactions
- D-Tagatose 6-phosphate <=> D-Tagatose 1,6-bisphosphate. D-Tagatose 6-phosphate + ATP <=> D-Tagatose 1,6-bisphosphate + ADP (R03236, EC 2.7.1.11). Catalysed by ATP-dependent phosphofructokinase / diphosphate-dependent phosphofructokinase: CYJ49_002625.
- Galactitol => Galactitol 1-phosphate. Galactitol + Protein N(pi)-phospho-L-histidine <=> Galactitol 1-phosphate + Protein histidine (R05570, EC 2.7.1.200). Catalysed by galactitol PTS system EIIA component: CYJ49_004895, CYJ49_009965; galactitol PTS system EIIB component: CYJ49_004905, CYJ49_007965; galactitol PTS system EIIC component: CYJ49_004900.
- Lactose => alpha-D-Glucose + D-Galactose. Lactose + H2O <=> alpha-D-Glucose + D-Galactose (R01678, EC 3.2.1.23). Catalysed by beta-galactosidase: CYJ49_007755.
- alpha-D-Glucose <=> alpha-D-Glucose 6-phosphate. ATP + alpha-D-Glucose <=> ADP + alpha-D-Glucose 6-phosphate (R01786, EC 2.7.1.2). Catalysed by glucokinase: CYJ49_006785.
- Galactan => D-Galactose. Galactan + H2O <=> D-Galactose + Galactan (R01105, EC 3.2.1.23). Catalysed by beta-galactosidase: CYJ49_007755.
- alpha-D-Galactosyl-(1->3)-1D-myo-inositol <=> D-Galactose + myo-Inositol. alpha-D-Galactosyl-(1->3)-1D-myo-inositol + H2O <=> myo-Inositol + D-Galactose (R01194, EC 3.2.1.22). Catalysed by alpha-galactosidase: CYJ49_004475.
- Raffinose => Sucrose. Raffinose + H2O <=> D-Galactose + Sucrose (R01103, EC 3.2.1.22). Catalysed by alpha-galactosidase: CYJ49_004475.
- Sucrose => D-Glucose + D-Fructose. Sucrose + H2O <=> D-Fructose + D-Glucose (R00801, EC 3.2.1.10, 3.2.1.20, 3.2.1.26). Catalysed by oligo-1,6-glucosidase: CYJ49_005530; alpha-glucosidase: CYJ49_002050, CYJ49_002055, CYJ49_004155; beta-fructofuranosidase: CYJ49_005450.
- Raffinose => Melibiose. Raffinose + H2O <=> Melibiose + D-Fructose (R02410, EC 3.2.1.26). Catalysed by beta-fructofuranosidase: CYJ49_005450.
- Melibiose => D-Galactose + D-Glucose. Melibiose + H2O <=> D-Galactose + D-Glucose (R01101, EC 3.2.1.22). Catalysed by alpha-galactosidase: CYJ49_004475.
- Stachyose => D-Galactose + Raffinose. Stachyose + H2O <=> Raffinose + D-Galactose (R03634, EC 3.2.1.22). Catalysed by alpha-galactosidase: CYJ49_004475.
- Stachyose => D-Gal alpha 1->6D-Gal alpha 1->6D-Glucose. Stachyose + H2O <=> D-Gal alpha 1->6D-Gal alpha 1->6D-Glucose + D-Fructose (R03635, EC 3.2.1.26). Catalysed by beta-fructofuranosidase: CYJ49_005450.
- D-Gal alpha 1->6D-Gal alpha 1->6D-Glucose => Melibiose + D-Galactose. D-Gal alpha 1->6D-Gal alpha 1->6D-Glucose + H2O <=> D-Galactose + Melibiose (R05549, EC 3.2.1.22). Catalysed by alpha-galactosidase: CYJ49_004475.
- D-Glucose 1-phosphate <=> UDP-glucose. UTP + D-Glucose 1-phosphate <=> Diphosphate + UDP-glucose (R00289, EC 2.7.7.9). Catalysed by UTP--glucose-1-phosphate uridylyltransferase: CYJ49_001260.
- D-Glucose 1-phosphate <=> alpha-D-Glucose 6-phosphate (R00959, EC 5.4.2.2). Catalysed by phosphoglucomutase: pgm (CYJ49_004510).
- 3-beta-D-Galactosyl-sn-glycerol <=> Glycerol + D-Galactose. 3-beta-D-Galactosyl-sn-glycerol + H2O <=> D-Galactose + Glycerol (R01104, EC 3.2.1.22). Catalysed by alpha-galactosidase: CYJ49_004475.
- Epimelibiose <=> D-Mannose + D-Galactose. Epimelibiose + H2O <=> D-Mannose + D-Galactose (R01329, EC 3.2.1.22). Catalysed by alpha-galactosidase: CYJ49_004475.
- Melibiitol <=> D-Sorbitol + D-Galactose. Melibiitol + H2O <=> D-Sorbitol + D-Galactose (R02926, EC 3.2.1.22). Catalysed by alpha-galactosidase: CYJ49_004475.

The pathway described above: Galactose metabolism - Dermabacter hominis
KEGG pathway dhm00052
Class: Metabolism > Carbohydrate metabolism

## Modules complete in this genome
- UDP-Galf biosynthesis, UDP-Glc => UDP-Galf (M01004)
